A KEGG organism pathway
Organism: Strigops habroptila (Kakapo) (Eukaryotes > Animals > Birds > Psittaciformes)
Derived from the reference map by orthology, which does not show that the pathway is active here.

Interactions and regulation (reference wiring, genes placed by orthology):
- Key: -> activation, -| inhibition, => induced expression, =| repressed expression, --- binding, -+- dissociation, ..> indirect effect, -/- lost interaction, ... state change.
- Calcium cation -> CALML4 group (CALML4, CALM1, CALM2, 115605423 [CALM])
- CALML4 group -> MYLK4 group (MYLK4, MYLK3, MYLK, MYLK2, 115617760 [MYLK], 115619000 [MYLK])
- MYLK4 group -> MYL6/MYL9 (phosphorylation)
- AGT -> AGTR1
- AGTR1 -> 115619152 [GNAQ]/115619403 [GNAQ]/115618049 [GNA11]; GNA12/GNA13
- 115619152 [GNAQ]/115619403 [GNAQ]/115618049 [GNA11] -> PROCA1 group (PROCA1, PLA2G12B, PLA2G1B, PLA2G12A, PLA2G4A, PLA2G4C, PLA2G4F, PLA2G6, 115617375 [PLA2G], 115617418 [PLA2G], 115617419 [PLA2G], 115617420 [PLA2G], 115603695 [PLA2G], 115606022 [PLA2G4], 115606023 [PLA2G4], 115607297 [PLA2G4], 115607298 [PLA2G4], 115607299 [PLA2G4], 115607300 [PLA2G4], 115607301 [PLA2G4], 115607302 [PLA2G4]); PLCB2/PLCB4/PLCB1
- PROCA1 group -> Arachidonate
- PLCB2/PLCB4/PLCB1 -> D-myo-Inositol 1,4,5-trisphosphate; Diacylglycerol
- D-myo-Inositol 1,4,5-trisphosphate -> ITPR1/ITPR2/ITPR3
- Diacylglycerol -> PRKCA group (PRKCA, PRKCB, PRKCG, PRKCD, PRKCE, PRKCH, PRKCQ)
- PRKCA group -> BRAF/RAF1
- BRAF/RAF1 -> MAP2K1/MAP2K2 (phosphorylation)
- MAP2K1/MAP2K2 -> MAPK1 (phosphorylation)
- MAPK1 -> CALD1 (phosphorylation)
- GNA12/GNA13 -> AVPR1A/AVPR1B; ARHGEF12/ARHGEF11
- AVPR1A/AVPR1B -> 115619152 [GNAQ]/115619403 [GNAQ]/115618049 [GNA11]
- ARHGEF12/ARHGEF11 -> RHOA
- RHOA -> ROCK1/ROCK2
- ROCK1/ROCK2 -| PPP1CA group (PPP1CA, PPP1CB, PPP1CC, PPP1R12A, PPP1R12B)
- PPP1CA group -| MYL6/MYL9 (dephosphorylation)
- L-Noradrenaline -> ADRA1A/ADRA1B/ADRA1D
- ADRA1A/ADRA1B/ADRA1D -> 115619152 [GNAQ]/115619403 [GNAQ]/115618049 [GNA11]; GNA12/GNA13
- 20-HETE -| KCNMA1 group (KCNMA1, KCNMB1, KCNMB4, 115611170 [KCNMB2])
- the complex of MYL6/MYL9 + MYH10/MYH9/MYH11 --- ACTA2/ACTG2
- EDN1/EDN2/EDN3 -> EDNRA
- EDNRA -> 115619152 [GNAQ]/115619403 [GNAQ]/115618049 [GNA11]; GNA12/GNA13
- 115610861 [AVP] -> AVPR1A/AVPR1B
- Adenosine -> ADORA2A/ADORA2B
- ADORA2A/ADORA2B -> GNAS
- GNAS -> ADCY1 group (ADCY1, ADCY2, ADCY3, ADCY5, ADCY6, ADCY7, ADCY8, ADCY9)
- ADCY1 group -> 3',5'-Cyclic AMP
- 3',5'-Cyclic AMP -> PRKACB/115603010 [PKA]
- PRKACB/115603010 [PKA] -> KCNMA1 group
- PRKACB/115603010 [PKA] -| MYLK4 group; ITPR1/ITPR2/ITPR3
- 115603222 [PPP1R14A] -| PPP1CA group
- CALCB -> CALCRL group (CALCRL, RAMP1, RAMP2, RAMP3)
- CALCRL group -> GNAS
- ADM/ADM2 -> CALCRL group
- 14,15-EET/11,12-EET/8,9-EET -> KCNMA1 group
- the complex of MYH10/MYH9/MYH11 + MYL6/MYL9 -+- ACTA2/ACTG2
- 115617363 [NPPA] -> NPR1
- NPR1 -> 3',5'-Cyclic GMP
- 3',5'-Cyclic GMP -> PRKG1
- PRKG1 -> KCNMA1 group; PPP1CA group
- PRKG1 -> IRAG1 (phosphorylation)
- IRAG1 -| ITPR1/ITPR2/ITPR3
- NPPC/115601522 [NPPC] -> 115601023 [NPR2]
- Nitric oxide -> GUCY1A1 group (GUCY1A1, GUCY1A2, GUCY1B1, 115611143 [GUCY1B])
- GUCY1A1 group -> 3',5'-Cyclic GMP

Genes:
- ADRA1A (115618529): alpha-1A adrenergic receptor [K04135]
- ADRA1B (115615974): alpha-1B adrenergic receptor [K04136]
- ADRA1D (115610744): alpha-1D adrenergic receptor [K04137]
- AGT (115613651): angiotensinogen [K09821]
- AGTR1 (115611592): type-1 angiotensin II receptor [K04166]
- EDN1 (115608232): endothelin-1 [K16366]
- EDN2 (115616068): endothelin-2 [K16367]
- EDN3 (115615346): endothelin-3 [K05227]
- EDNRA (115610728): endothelin-1 receptor [K04197]
- 115610861: vasotocin-neurophysin VT [K05242]
- AVPR1A (115605719): vasopressin V1a receptor [K04226]
- AVPR1B (115602366): vasopressin V1b receptor [K04227]
- 115619152: LOW QUALITY PROTEIN: guanine nucleotide-binding protein G(q) subunit alpha-like [K04634]
- 115619403: guanine nucleotide-binding protein G(q) subunit alpha isoform X1 [K04634]
- 115618049: guanine nucleotide-binding protein subunit alpha-11 [K04635]
- PROCA1 (115601942): protein PROCA1 [K01047; EC 3.1.1.4]
- 115617375: phospholipase A2, membrane associated-like [K01047; EC 3.1.1.4]
- 115617418: group IIE secretory phospholipase A2-like [K01047; EC 3.1.1.4]
- 115617419: basic phospholipase A2 A-like [K01047; EC 3.1.1.4]
- 115617420: basic phospholipase A2 Cdr-13-like [K01047; EC 3.1.1.4]
- PLA2G12B (115608619): group XIIB secretory phospholipase A2-like protein isoform X1 [K01047; EC 3.1.1.4]
- PLA2G1B (115614575): phospholipase A2 [K01047; EC 3.1.1.4]
- 115603695: phospholipase A2-like [K01047; EC 3.1.1.4]
- PLA2G12A (115610300): group XIIA secretory phospholipase A2 [K01047; EC 3.1.1.4]
- PLA2G4A (115611589): cytosolic phospholipase A2 [K16342; EC 3.1.1.4]
- 115606022: cytosolic phospholipase A2 beta-like [K16342; EC 3.1.1.4]
- 115606023: cytosolic phospholipase A2 epsilon-like [K16342; EC 3.1.1.4]
- PLA2G4C (115617643): cytosolic phospholipase A2 gamma isoform X1 [K16342; EC 3.1.1.4]
- PLA2G4F (115606494): cytosolic phospholipase A2 zeta isoform X1 [K16342; EC 3.1.1.4]
- 115607297: cytosolic phospholipase A2 epsilon-like [K16342; EC 3.1.1.4]
- 115607298: cytosolic phospholipase A2 epsilon-like [K16342; EC 3.1.1.4]
- 115607299: cytosolic phospholipase A2 epsilon-like [K16342; EC 3.1.1.4]
- 115607300: cytosolic phospholipase A2 epsilon-like [K16342; EC 3.1.1.4]
- 115607301: cytosolic phospholipase A2 epsilon-like [K16342; EC 3.1.1.4]
- 115607302: cytosolic phospholipase A2 epsilon-like [K16342; EC 3.1.1.4]
- PLA2G6 (115604766): 85/88 kDa calcium-independent phospholipase A2 isoform X1 [K16343; EC 3.1.1.4]
- KCNMA1 (115607893): calcium-activated potassium channel subunit alpha-1 isoform X1 [K04936]
- KCNMB1 (115615895): calcium-activated potassium channel subunit beta-1 [K04937]
- 115611170: calcium-activated potassium channel subunit beta-2 isoform X1 [K04938]
- KCNMB4 (115604811): calcium-activated potassium channel subunit beta-4 [K04941]
- CACNA1C (115605742): voltage-dependent L-type calcium channel subunit alpha-1C isoform X1 [K04850]
- CACNA1D (115614870): voltage-dependent L-type calcium channel subunit alpha-1D isoform X1 [K04851]
- CACNA1S (115602452): voltage-dependent L-type calcium channel subunit alpha-1S [K04857]
- 115605423: calmodulin, striated muscle [K02183]
- CALML4 (115612722): calmodulin-like protein 4 isoform X1 [K02183]
- CALM1 (115607428): calmodulin-1 [K02183]
- CALM2 (115613433): LOW QUALITY PROTEIN: calmodulin-2 [K02183]
- MYLK4 (115604769): myosin light chain kinase family member 4 [K00907; EC 2.7.11.18]
- 115617760: myosin light chain kinase, smooth muscle-like isoform X1 [K00907; EC 2.7.11.18]
- 115619000: LOW QUALITY PROTEIN: myosin light chain kinase 3-like [K00907; EC 2.7.11.18]
- MYLK3 (115601275): myosin light chain kinase 3 isoform X1 [K00907; EC 2.7.11.18]
- MYLK (115608319): myosin light chain kinase, smooth muscle isoform X1 [K00907; EC 2.7.11.18]
- MYLK2 (115615392): myosin light chain kinase 2, skeletal/cardiac muscle [K00907; EC 2.7.11.18]
- MYL6 (115618723): myosin light polypeptide 6 isoform X1 [K12751]
- MYL9 (115615234): myosin regulatory light polypeptide 9 [K12755]
- MYH10 (115616479): myosin-10 isoform X1 [K10352]
- MYH9 (115604913): myosin-9 [K10352]
- MYH11 (115606818): myosin-11 isoform X1 [K10352]
- PLCB2 (115606933): 1-phosphatidylinositol 4,5-bisphosphate phosphodiesterase beta-2 isoform X1 [K05858; EC 3.1.4.11]
- PLCB4 (115609999): 1-phosphatidylinositol 4,5-bisphosphate phosphodiesterase beta-4 isoform X1 [K05858; EC 3.1.4.11]
- PLCB1 (115610001): 1-phosphatidylinositol 4,5-bisphosphate phosphodiesterase beta-1 isoform X1 [K05858; EC 3.1.4.11]
- ITPR1 (115614357): inositol 1,4,5-trisphosphate receptor type 1 isoform X1 [K04958]
- ITPR2 (115604669): inositol 1,4,5-trisphosphate receptor type 2 isoform X1 [K04959]
- ITPR3 (115602289): inositol 1,4,5-trisphosphate receptor type 3 [K04960]
- PRKCA (115616723): protein kinase C alpha type [K02677; EC 2.7.11.13]
- PRKCB (115606584): protein kinase C beta type isoform X1 [K19662; EC 2.7.11.13]
- PRKCG (115602904): LOW QUALITY PROTEIN: protein kinase C gamma type [K19663; EC 2.7.11.13]
- PRKCD (115614174): protein kinase C delta type isoform X1 [K06068; EC 2.7.11.13]
- PRKCE (115613721): protein kinase C epsilon type [K18050; EC 2.7.11.13]
- PRKCH (115607402): protein kinase C eta type [K18051; EC 2.7.11.13]
- PRKCQ (115605431): protein kinase C theta type [K18052; EC 2.7.11.13]
- BRAF (115605855): serine/threonine-protein kinase B-raf isoform X1 [K04365; EC 2.7.11.1]
- RAF1 (115614046): RAF proto-oncogene serine/threonine-protein kinase isoform X1 [K04366; EC 2.7.11.1]
- MAP2K1 (115612648): dual specificity mitogen-activated protein kinase kinase 1 [K04368; EC 2.7.12.2]
- MAP2K2 (115618167): dual specificity mitogen-activated protein kinase kinase 2 [K04369; EC 2.7.12.2]
- MAPK1 (115614282): mitogen-activated protein kinase 1 [K04371; EC 2.7.11.24]
- CALD1 (115605749): caldesmon isoform X1 [K12327]
- ACTA2 (115608046): actin, aortic smooth muscle [K12313]
- ACTG2 (115618475): actin, gamma-enteric smooth muscle [K12315]
- 115603222: protein phosphatase 1 regulatory subunit 14A-like [K12328]
- PPP1CA (115607027): serine/threonine-protein phosphatase PP1-alpha catalytic subunit [K06269; EC 3.1.3.16]
- PPP1CB (115613414): serine/threonine-protein phosphatase PP1-beta catalytic subunit [K06269; EC 3.1.3.16]
- PPP1CC (115614242): serine/threonine-protein phosphatase PP1-gamma catalytic subunit isoform X1 [K06269; EC 3.1.3.16]
- PPP1R12A (115605709): protein phosphatase 1 regulatory subunit 12A isoform X1 [K06270]
- PPP1R12B (115602426): protein phosphatase 1 regulatory subunit 12B isoform X1 [K12329]
- GNA12 (115607349): guanine nucleotide-binding protein subunit alpha-12 [K04346]
- GNA13 (115616828): guanine nucleotide-binding protein subunit alpha-13 isoform X1 [K04639]
- ARHGEF12 (115616246): rho guanine nucleotide exchange factor 12 isoform X1 [K07532]
- ARHGEF11 (115602709): rho guanine nucleotide exchange factor 11 [K12331]
- RHOA (115614455): transforming protein RhoA [K04513]
- ROCK1 (115618695): rho-associated protein kinase 1 isoform X1 [K04514; EC 2.7.11.39]
- ROCK2 (115609284): rho-associated protein kinase 2 isoform X1 [K17388; EC 2.7.11.39]
- ADORA2A (115614566): adenosine receptor A2a [K04266]
- ADORA2B (115601990): adenosine receptor A2b [K04267]
- CALCB (115606668): calcitonin gene-related peptide 2 isoform X1 [K12332]
- ADM (115607133): ADM [K12333]
- ADM2 (115601748): protein ADM2 [K25343]
- CALCRL (115607831): calcitonin gene-related peptide type 1 receptor [K04577]
- RAMP1 (115608497): receptor activity-modifying protein 1 [K08447]
- RAMP2 (115617702): receptor activity-modifying protein 2 [K08448]
- RAMP3 (115613318): receptor activity-modifying protein 3 [K08449]
- GNAS (115615081): guanine nucleotide-binding protein G(s) subunit alpha [K04632]
- ADCY1 (115612821): adenylate cyclase type 1 [K08041; EC 4.6.1.1]
- ADCY2 (115614173): adenylate cyclase type 2 isoform X1 [K08042; EC 4.6.1.1]
- ADCY3 (115610050): adenylate cyclase type 3 isoform X1 [K08043; EC 4.6.1.1]
- ADCY5 (115608320): adenylate cyclase type 5 isoform X1 [K08045; EC 4.6.1.1]
- ADCY6 (115618663): adenylate cyclase type 6 [K08046; EC 4.6.1.1]
- ADCY7 (115601291): adenylate cyclase type 7 isoform X1 [K08047; EC 4.6.1.1]
- ADCY8 (115616417): LOW QUALITY PROTEIN: adenylate cyclase type 8 [K08048; EC 4.6.1.1]
- ADCY9 (115607555): adenylate cyclase type 9 isoform X1 [K08049; EC 4.6.1.1]
- PRKACB (115612311): cAMP-dependent protein kinase catalytic subunit beta isoform X1 [K04345; EC 2.7.11.11]
- 115603010: cAMP-dependent protein kinase catalytic subunit alpha-like isoform X1 [K04345; EC 2.7.11.11]
- 115617363: natriuretic peptides A [K12334]
- NPR1 (115602751): atrial natriuretic peptide receptor 1 [K12323; EC 4.6.1.2]
- NPPC (115612131): C-type natriuretic peptide [K12336]
- 115601522: C-type natriuretic peptide 2-like [K12336]
- 115601023: atrial natriuretic peptide receptor 1-like [K12324; EC 4.6.1.2]
- PRKG1 (115608659): cGMP-dependent protein kinase 1 isoform X1 [K07376; EC 2.7.11.12]
- IRAG1 (115607136): protein MRVI1 isoform X1 [K12337]
- GUCY1A1 (115610426): guanylate cyclase soluble subunit alpha-1 [K12318; EC 4.6.1.2]
- GUCY1A2 (115604230): guanylate cyclase soluble subunit alpha-2 [K12318; EC 4.6.1.2]
- GUCY1B1 (115610425): guanylate cyclase soluble subunit beta-1 [K12319; EC 4.6.1.2]
- 115611143: guanylate cyclase soluble subunit beta-2-like isoform X1 [K12319; EC 4.6.1.2]

Compounds on the reference map, across all species:
Calcium cation; Diacylglycerol; Adenosine; Arachidonate; Potassium cation; Nitric oxide; L-Noradrenaline; 3',5'-Cyclic AMP; 3',5'-Cyclic GMP; D-myo-Inositol 1,4,5-trisphosphate; Prostaglandin I2; 20-HETE; 5,6-EET; 8,9-EET; 11,12-EET; 14,15-EET

This pathway is Vascular smooth muscle contraction - Strigops habroptila (Kakapo).
KEGG pathway shab04270
Class: Organismal Systems > Circulatory system

The vascular smooth muscle cell (VSMC) is a highly specialized cell whose principal function is contraction. On contraction, VSMCs shorten, thereby decreasing the diameter of a blood vessel to regulate the blood flow and pressure. The principal mechanisms that regulate the contractile state of VSMCs are changes in cytosolic Ca2+ concentration ([Ca2+]c). In response to vasoconstrictor stimuli, Ca2+ is mobilized from intracellular stores and/or the extracellular space to increase [Ca2+]c in VSMCs. The increase in [Ca2+]c, in turn, activates the Ca2+-CaM-MLCK pathway and stimulates MLC20 phosphorylation, leading to myosin-actin interactions and, hence, the development of contractile force. The sensitivity of contractile myofilaments or MLC20 phosphorylation to Ca2+ can be secondarily modulated by other signaling pathways. During receptor stimulation, the contractile force is greatly enhanced by the inhibition of myosin phosphatase. Rho/Rho kinase, PKC, and arachidonic acid have been proposed to play a pivotal role in this enhancement. The signaling events that mediate relaxation include the removal of a contractile agonist (passive relaxation) and activation of cyclic nucleotide-dependent signaling pathways in the continued presence of a contractile agonist (active relaxation). Active relaxation occurs through the inhibition of both Ca2+ mobilization and myofilament Ca2+ sensitivity in VSMCs.

Related pathways:
- Arachidonic acid metabolism; Calcium signaling pathway
